RNA biosynthesis > RNA polymerase II-dependent transcription > transcription initiation > TFIIa basal transcription factor heterodimer > small subunit
Durio zibethinus, MapMan bin assignment (PLAZA 5.0)

Identifier: 15.3.3.1.2
Parent bin: RNA biosynthesis > RNA polymerase II-dependent transcription > transcription initiation > TFIIa basal transcription factor heterodimer

Genes assigned to this bin (2):
- Duzib041G0019
- Duzib116G0949
